# Pentose and glucuronate interconversions - Lentisphaerota bacterium zth2
KEGG pathway lbv00040
Organism: Lentisphaerota bacterium zth2 (Prokaryotes > Bacteria > Lentisphaerota > unclassified Lentisphaerota)
Derived from the reference map by orthology, which does not show that the pathway is active here.
Only part of this genome's gene assignments is listed here.
Class: Metabolism > Carbohydrate metabolism

[Reactions]
* D-Glucose 1-phosphate => UDP-glucose. UTP + D-Glucose 1-phosphate <=> Diphosphate + UDP-glucose (R00289, EC 2.7.7.9). Catalysed by UTP--glucose-1-phosphate uridylyltransferase: galU (JYG24_03595).
* D-Glucuronate <=> D-Fructuronate (R01482, EC 5.3.1.12). Catalysed by glucuronate isomerase: uxaC (JYG24_05110).
* D-Galacturonate <=> D-Tagaturonate (R01983, EC 5.3.1.12). Catalysed by glucuronate isomerase: uxaC.
* 3-Dehydro-L-gulonate 6-phosphate => L-Xylulose 5-phosphate. 3-Dehydro-L-gulonate 6-phosphate + H+ <=> L-Xylulose 5-phosphate + CO2 (R07125, EC 4.1.1.85). Catalysed by 3-dehydro-L-gulonate-6-phosphate decarboxylase: ulaD (JYG24_00650).
* D-Xylose <=> D-Xylulose (R01432, EC 5.3.1.5). Catalysed by xylose isomerase: xylA (JYG24_12490).
* D-Ribulose 5-phosphate <=> D-Xylulose 5-phosphate (R01529, EC 5.1.3.1). Catalysed by ribulose-phosphate 3-epimerase: rpe (JYG24_08505).
* L-Ribulose 5-phosphate <=> L-Xylulose 5-phosphate (R03244, EC 5.1.3.22). Catalysed by L-ribulose-5-phosphate 3-epimerase: JYG24_00645.
